EMBL GEMs Variovorax soli NBRC 106424: Valine, leucine and isoleucine degradation
Organism: Variovorax soli NBRC 106424
5 reactions and 4 genes.
The model file names no subsystems; reactions are grouped by the subsystem or pathway that their identifiers have in BiGG, VMH, KEGG or MetaCyc, so a group may be only a fragment of its pathway.

1. 3-hydroxyacyl-CoA dehydratase (3-hydroxyisobutyryl-CoA) (mitochondria), EC 4.2.1.17
   H2O + 2-Methylprop-2-enoyl-CoA => (S)-3-Hydroxyisobutyryl-CoA  (cytosol)

2. 2 Methylprop 2 enoyl CoA  2 Methylbut 2 enoyl CoA, EC 4.2.1.17
   H2O + Trans-2-Methylbut-2-enoyl-CoA <=> (S)-3-Hydroxy-2-methylbutyryl-CoA  (cytosol)
   Genes: WP_068644616.1

3. 3 hydroxyacyl CoA dehydrogenase  2 Methylacetoacetyl CoA, EC 1.1.1.35
   Nicotinamide adenine dinucleotide + (S)-3-Hydroxy-2-methylbutyryl-CoA <=> H+ + Nicotinamide adenine dinucleotide - reduced + 2-Methyl-3-acetoacetyl-CoA  (cytosol)
   Genes: WP_068643638.1

4. 2-Methylacetyl-CoA thiolase, EC 2.3.1.9
   Coenzyme A + 2-Methyl-3-acetoacetyl-CoA => Acetyl-CoA + Propanoyl-CoA  (cytosol)
   Genes: WP_068642584.1 or WP_068643640.1

5. 2-oxoisovalerate dehydrogenase (acylating; 3-methyl-2-oxopentanoate), EC 1.2.1.25
   (S)-3-Methyl-2-oxopentanoate + Coenzyme A + Nicotinamide adenine dinucleotide => CO2 + Nicotinamide adenine dinucleotide - reduced + 2-Methylbutanoyl-CoA  (cytosol)

Genes: WP_068644616.1, WP_068643638.1, WP_068642584.1, WP_068643640.1